EMBL GEMs Robbsia andropogonis ICMP2807: Glycerophospholipid metabolism (part 1 of 2)
Organism: Robbsia andropogonis ICMP2807
170 reactions and 25 genes.
The model file names no subsystems; reactions are grouped by the subsystem or pathway that their identifiers have in BiGG, VMH, KEGG or MetaCyc, so a group may be only a fragment of its pathway.

1. Acyl-(acyl carrier protein):phosphate acyltransferase (C12:0)
   Dodecanoyl-ACP (n-C12:0ACP) + H+ + Phosphate → Acyl carrier protein + Dodecanoly-phosphate (n-C12:0)  (cytosol)
   Genes: plsX [WP_024901502_1] or (acpP [WP_024901498_1] and plsX [WP_024901502_1])

2. Acyl-phosphate:glycerol-3-phosphate acyltransferase (C12:0)
   Dodecanoly-phosphate (n-C12:0) + Glycerol 3-phosphate → 1-dodecanoyl-sn-glycerol 3-phosphate + H+ + Phosphate  (cytosol)
   Genes: plsY [WP_036007175_1]

3. 1-tetradecanoyl-sn-glycerol 3-phosphate O-acyltransferase (n-C12:0), EC 2.3.1.51
   1-dodecanoyl-sn-glycerol 3-phosphate + Dodecanoyl-ACP (n-C12:0ACP) → Acyl carrier protein + 1,2-didodecanoyl-sn-glycerol 3-phosphate  (cytosol)
   Genes: HWX86_RS01220 [WP_082102341_1] or WP_082102536.1

4. CDP-diacylglycerol synthetase (n-C12:0), EC 2.7.7.41
   CTP + H+ + 1,2-didodecanoyl-sn-glycerol 3-phosphate → CDP-1,2-didodecanoylglycerol + Diphosphate  (cytosol)
   Genes: HWX86_RS06195 [WP_024903089_1]

5. CDP-Diacylglycerol pyrophostatase (n-C12:0), EC 3.6.1.26
   CDP-1,2-didodecanoylglycerol + H2O → CMP + 2 H+ + 1,2-didodecanoyl-sn-glycerol 3-phosphate  (cytosol)
   Genes: HWX86_RS00885 [WP_082102349_1]

6. Phosphatidate phosphatase (n-C12:0)
   H2O + 1,2-didodecanoyl-sn-glycerol 3-phosphate → 1,2-Diacyl-sn-glycerol (didodecanoyl, n-C12:0) + Phosphate  (cytosol)

7. Diacylglycerol kinase (n-C12:0)
   1,2-Diacyl-sn-glycerol (didodecanoyl, n-C12:0) + ATP → ADP + H+ + 1,2-didodecanoyl-sn-glycerol 3-phosphate  (cytosol)
   Genes: HWX86_RS11110 [WP_082103061_1]

8. Phosphatidylglycerol synthase (n-C12:0), EC 2.7.8.5
   CDP-1,2-didodecanoylglycerol + Glycerol 3-phosphate → CMP + H+ + Phosphatidylglycerophosphate (didodecanoyl, n-C12:0)  (cytosol)
   Genes: pgsA [WP_024901476_1]

9. Phosphatidylglycerol phosphate phosphatase (n-C14:0), EC 3.1.3.27
   H2O + Phosphatidylglycerophosphate (didodecanoyl, n-C12:0) → Phosphatidylglycerol (didodecanoyl, n-C12:0) + Phosphate  (cytosol)
   Genes: HWX86_RS14665 [WP_024901828_1]

10. Phosphatidylserine syntase (n-C12:0), EC 2.7.8.8
   CDP-1,2-didodecanoylglycerol + L-Serine → CMP + H+ + Phosphatidylserine (didodecanoyl, n-C12:0)  (cytosol)
   Genes: WP_036008146.1 or pssA [WP_046152914_1]

11. Phosphatidylserine decarboxylase (n-C12:0), EC 4.1.1.65
   H+ + Phosphatidylserine (didodecanoyl, n-C12:0) → CO2 + Phosphatidylethanolamine (didodecanoyl, n-C12:0)  (cytosol)
   Genes: WP_024902187.1

12. Acylphosphatase (C12:0)
   Dodecanoly-phosphate (n-C12:0) + H2O → Dodecanoate (n-C12:0) + 2 H+ + Phosphate  (cytosol)
   Genes: HWX86_RS13520 [WP_046152263_1]

13. 2-acyl-glycerophospho-ethanolamine acyltransferase (n-C12:0)
   2-Acyl-sn-glycero-3-phosphoethanolamine (n-C12:0) + ATP + Dodecanoate (n-C12:0) → AMP + Phosphatidylethanolamine (didodecanoyl, n-C12:0) + Diphosphate  (cytosol)
   Genes: WP_096349149.1

14. 2-acyl-glycerophospho-glycerol acyltransferase (n-C12:0)
   2-Acyl-sn-glycero-3-phosphoglycerol (n-C12:0) + ATP + Dodecanoate (n-C12:0) → AMP + Phosphatidylglycerol (didodecanoyl, n-C12:0) + Diphosphate  (cytosol)
   Genes: WP_096349149.1

15. Acyl-(acyl carrier protein):phosphate acyltransferase (C14:0)
   H+ + Myristoyl-ACP (n-C14:0ACP) + Phosphate → Acyl carrier protein + Tetradecanoyl-phosphate (n-C14:0)  (cytosol)
   Genes: plsX [WP_024901502_1] or (acpP [WP_024901498_1] and plsX [WP_024901502_1])

16. Acyl-phosphate:glycerol-3-phosphate acyltransferase (C14:0)
   Glycerol 3-phosphate + Tetradecanoyl-phosphate (n-C14:0) → 1-tetradecanoyl-sn-glycerol 3-phosphate + H+ + Phosphate  (cytosol)
   Genes: plsY [WP_036007175_1]

17. 1-tetradecanoyl-sn-glycerol 3-phosphate O-acyltransferase (n-C14:0), EC 2.3.1.51
   1-tetradecanoyl-sn-glycerol 3-phosphate + Myristoyl-ACP (n-C14:0ACP) → Acyl carrier protein + 1,2-ditetradecanoyl-sn-glycerol 3-phosphate  (cytosol)
   Genes: HWX86_RS01220 [WP_082102341_1] or WP_082102536.1

18. CDP-diacylglycerol synthetase (n-C14:0), EC 2.7.7.41
   CTP + H+ + 1,2-ditetradecanoyl-sn-glycerol 3-phosphate → CDP-1,2-ditetradecanoylglycerol + Diphosphate  (cytosol)

19. CDP-Diacylglycerol pyrophostatase (n-C14:0), EC 3.6.1.26
   CDP-1,2-ditetradecanoylglycerol + H2O → CMP + 2 H+ + 1,2-ditetradecanoyl-sn-glycerol 3-phosphate  (cytosol)
   Genes: HWX86_RS00885 [WP_082102349_1]

20. Phosphatidate phosphatase (n-C14:0)
   H2O + 1,2-ditetradecanoyl-sn-glycerol 3-phosphate → 1,2-Diacyl-sn-glycerol (ditetradecanoyl, n-C14:0) + Phosphate  (cytosol)

21. Diacylglycerol kinase (n-C14:0)
   1,2-Diacyl-sn-glycerol (ditetradecanoyl, n-C14:0) + ATP → ADP + H+ + 1,2-ditetradecanoyl-sn-glycerol 3-phosphate  (cytosol)
   Genes: HWX86_RS11110 [WP_082103061_1]

22. Phosphatidylglycerol synthase (n-C14:0)
   CDP-1,2-ditetradecanoylglycerol + Glycerol 3-phosphate → CMP + H+ + Phosphatidylglycerophosphate (ditetradecanoyl, n-C14:0)  (cytosol)
   Genes: pgsA [WP_024901476_1]

23. Phosphatidylglycerol phosphate phosphatase (n-C14:0)
   H2O + Phosphatidylglycerophosphate (ditetradecanoyl, n-C14:0) → Phosphatidylglycerol (ditetradecanoyl, n-C14:0) + Phosphate  (cytosol)
   Genes: HWX86_RS14665 [WP_024901828_1]

24. Phosphatidylserine syntase (n-C14:0)
   CDP-1,2-ditetradecanoylglycerol + L-Serine → CMP + H+ + Phosphatidylserine (ditetradecanoyl, n-C14:0)  (cytosol)
   Genes: WP_036008146.1

25. Phosphatidylserine decarboxylase (n-C14:0)
   H+ + Phosphatidylserine (ditetradecanoyl, n-C14:0) → CO2 + Phosphatidylethanolamine (ditetradecanoyl, n-C14:0)  (cytosol)
   Genes: WP_024902187.1

26. Acylphosphatase (C14:0)
   H2O + Tetradecanoyl-phosphate (n-C14:0) → 2 H+ + Phosphate + Tetradecanoate (n-C14:0)  (cytosol)
   Genes: HWX86_RS13520 [WP_046152263_1]

27. 2-acyl-glycerophospho-ethanolamine acyltransferase (n-C14:0)
   2-Acyl-sn-glycero-3-phosphoethanolamine (n-C14:0) + ATP + Tetradecanoate (n-C14:0) → AMP + Phosphatidylethanolamine (ditetradecanoyl, n-C14:0) + Diphosphate  (cytosol)
   Genes: WP_096349149.1

28. 2-acyl-glycerophospho-glycerol acyltransferase (n-C14:0)
   2-Acyl-sn-glycero-3-phosphoglycerol (n-C14:0) + ATP + Tetradecanoate (n-C14:0) → AMP + Phosphatidylglycerol (ditetradecanoyl, n-C14:0) + Diphosphate  (cytosol)
   Genes: WP_096349149.1

29. Acyl-(acyl carrier protein):phosphate acyltransferase (C14:1)
   H+ + Phosphate + Cis-tetradec-7-enoyl-[acyl-carrier protein] (n-C14:1) → Acyl carrier protein + Tetradecanoyl-phosphate (n-C14:1)  (cytosol)
   Genes: plsX [WP_024901502_1] or (acpP [WP_024901498_1] and plsX [WP_024901502_1])

30. Acyl-phosphate:glycerol-3-phosphate acyltransferase (C14:1)
   Glycerol 3-phosphate + Tetradecanoyl-phosphate (n-C14:1) → 1-tetradec-7-enoyl-sn-glycerol 3-phosphate + H+ + Phosphate  (cytosol)
   Genes: plsY [WP_036007175_1]

31. 1-tetradec-7-enoyl-sn-glycerol 3-phosphate O-acyltransferase (n-C14:1), EC 2.3.1.51
   1-tetradec-7-enoyl-sn-glycerol 3-phosphate + Cis-tetradec-7-enoyl-[acyl-carrier protein] (n-C14:1) → Acyl carrier protein + 1,2-ditetradec-7-enoyl-sn-glycerol 3-phosphate  (cytosol)
   Genes: HWX86_RS01220 [WP_082102341_1] or WP_082102536.1

32. CDP-diacylglycerol synthetase (n-C14:1), EC 2.7.7.41
   CTP + H+ + 1,2-ditetradec-7-enoyl-sn-glycerol 3-phosphate → CDP-1,2-ditetradec-7-enoylglycerol + Diphosphate  (cytosol)

33. CDP-Diacylglycerol pyrophostatase (n-C14:1), EC 3.6.1.26
   CDP-1,2-ditetradec-7-enoylglycerol + H2O → CMP + 2 H+ + 1,2-ditetradec-7-enoyl-sn-glycerol 3-phosphate  (cytosol)
   Genes: HWX86_RS00885 [WP_082102349_1]

34. Phosphatidate phosphatase (n-C14:1)
   H2O + 1,2-ditetradec-7-enoyl-sn-glycerol 3-phosphate → 1,2-Diacyl-sn-glycerol (ditetradec-7-enoyl, n-C14:1) + Phosphate  (cytosol)

35. Diacylglycerol kinase (n-C14:1)
   1,2-Diacyl-sn-glycerol (ditetradec-7-enoyl, n-C14:1) + ATP → ADP + H+ + 1,2-ditetradec-7-enoyl-sn-glycerol 3-phosphate  (cytosol)
   Genes: HWX86_RS11110 [WP_082103061_1]

36. Phosphatidylglycerol synthase (n-C14:1)
   CDP-1,2-ditetradec-7-enoylglycerol + Glycerol 3-phosphate → CMP + H+ + Phosphatidylglycerophosphate (ditetradec-7-enoyl, n-C14:1)  (cytosol)
   Genes: pgsA [WP_024901476_1]

37. Phosphatidylglycerol phosphate phosphatase (n-C14:1)
   H2O + Phosphatidylglycerophosphate (ditetradec-7-enoyl, n-C14:1) → Phosphatidylglycerol (ditetradec-7-enoyl, n-C14:1) + Phosphate  (cytosol)
   Genes: HWX86_RS14665 [WP_024901828_1]

38. Phosphatidylserine syntase (n-C14:1)
   CDP-1,2-ditetradec-7-enoylglycerol + L-Serine → CMP + H+ + Phosphatidylserine (ditetradec-7-enoyl, n-C14:1)  (cytosol)
   Genes: WP_036008146.1

39. Phosphatidylserine decarboxylase (n-C14:1)
   H+ + Phosphatidylserine (ditetradec-7-enoyl, n-C14:1) → CO2 + Phosphatidylethanolamine (ditetradec-7-enoyl, n-C14:1)  (cytosol)
   Genes: WP_024902187.1

40. Acylphosphatase (C14:1)
   H2O + Tetradecanoyl-phosphate (n-C14:1) → 2 H+ + Phosphate + Tetradecenoate (n-C14:1)  (cytosol)
   Genes: HWX86_RS13520 [WP_046152263_1]

41. 2-acyl-glycerophospho-ethanolamine acyltransferase (n-C14:1)
   2-Acyl-sn-glycero-3-phosphoethanolamine (n-C14:1) + ATP + Tetradecenoate (n-C14:1) → AMP + Phosphatidylethanolamine (ditetradec-7-enoyl, n-C14:1) + Diphosphate  (cytosol)
   Genes: WP_096349149.1

42. 2-acyl-glycerophospho-glycerol acyltransferase (n-C14:1)
   2-Acyl-sn-glycero-3-phosphoglycerol (n-C14:1) + ATP + Tetradecenoate (n-C14:1) → AMP + Phosphatidylglycerol (ditetradec-7-enoyl, n-C14:1) + Diphosphate  (cytosol)
   Genes: WP_096349149.1

43. Acyl-(acyl carrier protein):phosphate acyltransferase (C16:0)
   H+ + Palmitoyl-ACP (n-C16:0ACP) + Phosphate → Acyl carrier protein + Hexadecanoyl-phosphate (n-C16:0)  (cytosol)
   Genes: plsX [WP_024901502_1] or (acpP [WP_024901498_1] and plsX [WP_024901502_1])

44. Acyl-phosphate:glycerol-3-phosphate acyltransferase (C16:0)
   Glycerol 3-phosphate + Hexadecanoyl-phosphate (n-C16:0) → 1-hexadecanoyl-sn-glycerol 3-phosphate + H+ + Phosphate  (cytosol)
   Genes: plsY [WP_036007175_1]

45. 1-hexadecanoyl-sn-glycerol 3-phosphate O-acyltransferase (n-C16:0), EC 2.3.1.51
   1-hexadecanoyl-sn-glycerol 3-phosphate + Palmitoyl-ACP (n-C16:0ACP) → Acyl carrier protein + 1,2-dihexadecanoyl-sn-glycerol 3-phosphate  (cytosol)
   Genes: WP_046153937.1 or HWX86_RS01220 [WP_082102341_1] or WP_082102536.1

46. CDP-diacylglycerol synthetase (n-C16:0), EC 2.7.7.41
   CTP + H+ + 1,2-dihexadecanoyl-sn-glycerol 3-phosphate → CDP-1,2-dihexadecanoylglycerol + Diphosphate  (cytosol)
   Genes: HWX86_RS06195 [WP_024903089_1]

47. CDP-Diacylglycerol pyrophostatase (n-C16:0), EC 3.6.1.26
   CDP-1,2-dihexadecanoylglycerol + H2O → CMP + 2 H+ + 1,2-dihexadecanoyl-sn-glycerol 3-phosphate  (cytosol)
   Genes: HWX86_RS00885 [WP_082102349_1]

48. Phosphatidate phosphatase (n-C16:0), EC 3.1.3.4
   H2O + 1,2-dihexadecanoyl-sn-glycerol 3-phosphate → 1,2-Diacyl-sn-glycerol (dihexadecanoyl, n-C16:0) + Phosphate  (cytosol)
   Genes: HWX86_RS09450 [WP_046152590_1]

49. Diacylglycerol kinase (n-C16:0), EC 2.7.1.107
   1,2-Diacyl-sn-glycerol (dihexadecanoyl, n-C16:0) + ATP → ADP + H+ + 1,2-dihexadecanoyl-sn-glycerol 3-phosphate  (cytosol)
   Genes: HWX86_RS11110 [WP_082103061_1]

50. CDPPT160
   CDP-1,2-dihexadecanoylglycerol + Myo-Inositol → CMP + H+ + Phosphatidyl 1D myo inositol  (cytosol)

51. Phosphatidylglycerol synthase (n-C16:0), EC 2.7.8.5
   CDP-1,2-dihexadecanoylglycerol + Glycerol 3-phosphate → CMP + H+ + Phosphatidylglycerophosphate (dihexadecanoyl, n-C16:0)  (cytosol)
   Genes: pgsA [WP_024901476_1] or WP_036008146.1

52. Phosphatidylglycerol phosphate phosphatase (n-C16:0), EC 3.1.3.27
   H2O + Phosphatidylglycerophosphate (dihexadecanoyl, n-C16:0) → Phosphatidylglycerol (dihexadecanoyl, n-C16:0) + Phosphate  (cytosol)
   Genes: HWX86_RS14665 [WP_024901828_1]

53. Phosphatidylserine syntase (n-C16:0), EC 2.7.8.8
   CDP-1,2-dihexadecanoylglycerol + L-Serine → CMP + H+ + Phosphatidylserine (dihexadecanoyl, n-C16:0)  (cytosol)
   Genes: WP_036008146.1 or pssA [WP_046152914_1]

54. Phosphatidylserine decarboxylase (n-C16:0), EC 4.1.1.65
   H+ + Phosphatidylserine (dihexadecanoyl, n-C16:0) → CO2 + Phosphatidylethanolamine (dihexadecanoyl, n-C16:0)  (cytosol)
   Genes: WP_024902187.1

55. Acylphosphatase (C16:0)
   H2O + Hexadecanoyl-phosphate (n-C16:0) → 2 H+ + Hexadecanoate (n-C16:0) + Phosphate  (cytosol)
   Genes: HWX86_RS13520 [WP_046152263_1]

56. 2-acyl-glycerophospho-ethanolamine acyltransferase (n-C16:0), EC 2.3.1.40
   2-Acyl-sn-glycero-3-phosphoethanolamine (n-C16:0) + ATP + Hexadecanoate (n-C16:0) → AMP + Phosphatidylethanolamine (dihexadecanoyl, n-C16:0) + Diphosphate  (cytosol)
   Genes: WP_096349149.1

57. 2-acyl-glycerophospho-glycerol acyltransferase (n-C16:0)
   2-Acyl-sn-glycero-3-phosphoglycerol (n-C16:0) + ATP + Hexadecanoate (n-C16:0) → AMP + Phosphatidylglycerol (dihexadecanoyl, n-C16:0) + Diphosphate  (cytosol)
   Genes: WP_096349149.1

58. Acyl-(acyl carrier protein):phosphate acyltransferase (C16:1)
   H+ + Cis-hexadec-9-enoyl-[acyl-carrier protein] (n-C16:1) + Phosphate → Acyl carrier protein + Hexadecanoyl-phosphate (n-C16:1)  (cytosol)
   Genes: plsX [WP_024901502_1] or (acpP [WP_024901498_1] and plsX [WP_024901502_1])

59. Acyl-phosphate:glycerol-3-phosphate acyltransferase (C16:1)
   Glycerol 3-phosphate + Hexadecanoyl-phosphate (n-C16:1) → 1-hexadec-9-enoyl-sn-glycerol 3-phosphate + H+ + Phosphate  (cytosol)
   Genes: plsY [WP_036007175_1]

60. 1-hexadec-7-enoyl-sn-glycerol 3-phosphate O-acyltransferase (n-C16:1), EC 2.3.1.51
   1-hexadec-9-enoyl-sn-glycerol 3-phosphate + Cis-hexadec-9-enoyl-[acyl-carrier protein] (n-C16:1) → Acyl carrier protein + 1,2-dihexadec-9-enoyl-sn-glycerol 3-phosphate  (cytosol)
   Genes: HWX86_RS01220 [WP_082102341_1] or WP_082102536.1

61. CDP-diacylglycerol synthetase (n-C16:1), EC 2.7.7.41
   CTP + H+ + 1,2-dihexadec-9-enoyl-sn-glycerol 3-phosphate → CDP-1,2-dihexadec-9-enoylglycerol + Diphosphate  (cytosol)
   Genes: HWX86_RS06195 [WP_024903089_1]

62. CDP-Diacylglycerol pyrophostatase (n-C16:1), EC 3.6.1.26
   CDP-1,2-dihexadec-9-enoylglycerol + H2O → CMP + 2 H+ + 1,2-dihexadec-9-enoyl-sn-glycerol 3-phosphate  (cytosol)
   Genes: HWX86_RS00885 [WP_082102349_1]

63. Phosphatidate phosphatase (n-C16:1)
   H2O + 1,2-dihexadec-9-enoyl-sn-glycerol 3-phosphate → 1,2-Diacyl-sn-glycerol (dihexadec-9-enoyl, n-C16:1) + Phosphate  (cytosol)

64. Diacylglycerol kinase (n-C16:1)
   1,2-Diacyl-sn-glycerol (dihexadec-9-enoyl, n-C16:1) + ATP → ADP + H+ + 1,2-dihexadec-9-enoyl-sn-glycerol 3-phosphate  (cytosol)
   Genes: HWX86_RS11110 [WP_082103061_1]

65. Phosphatidylglycerol synthase (n-C16:1), EC 2.7.8.5
   CDP-1,2-dihexadec-9-enoylglycerol + Glycerol 3-phosphate → CMP + H+ + Phosphatidylglycerophosphate (dihexadec-9-enoyl, n-C16:1)  (cytosol)
   Genes: pgsA [WP_024901476_1]

66. Phosphatidylglycerol phosphate phosphatase (n-C16:1), EC 3.1.3.27
   H2O + Phosphatidylglycerophosphate (dihexadec-9-enoyl, n-C16:1) → Phosphatidylglycerol (dihexadec-9-enoyl, n-C16:1) + Phosphate  (cytosol)
   Genes: HWX86_RS14665 [WP_024901828_1]

67. Phosphatidylserine syntase (n-C16:1), EC 2.7.8.8
   CDP-1,2-dihexadec-9-enoylglycerol + L-Serine → CMP + H+ + Phosphatidylserine (dihexadec-9-enoyl, n-C16:1)  (cytosol)
   Genes: WP_036008146.1 or pssA [WP_046152914_1]

68. Phosphatidylserine decarboxylase (n-C16:1), EC 4.1.1.65
   H+ + Phosphatidylserine (dihexadec-9-enoyl, n-C16:1) → CO2 + Phosphatidylethanolamine (dihexadec-9enoyl, n-C16:1)  (cytosol)
   Genes: WP_024902187.1

69. Acylphosphatase (C16:1)
   H2O + Hexadecanoyl-phosphate (n-C16:1) → 2 H+ + Hexadecenoate (n-C16:1) + Phosphate  (cytosol)
   Genes: HWX86_RS13520 [WP_046152263_1]

70. 2-acyl-glycerophospho-ethanolamine acyltransferase (n-C16:1)
   2-Acyl-sn-glycero-3-phosphoethanolamine (n-C16:1) + ATP + Hexadecenoate (n-C16:1) → AMP + Phosphatidylethanolamine (dihexadec-9enoyl, n-C16:1) + Diphosphate  (cytosol)
   Genes: WP_096349149.1

71. 2-acyl-glycerophospho-glycerol acyltransferase (n-C16:1)
   2-Acyl-sn-glycero-3-phosphoglycerol (n-C16:1) + ATP + Hexadecenoate (n-C16:1) → AMP + Phosphatidylglycerol (dihexadec-9-enoyl, n-C16:1) + Diphosphate  (cytosol)
   Genes: WP_096349149.1

72. Acyl-(acyl carrier protein):phosphate acyltransferase (C18:0)
   H+ + Octadecanoyl-ACP (n-C18:0ACP) + Phosphate → Acyl carrier protein + Octadecanoyl-phosphate (n-C18:0)  (cytosol)
   Genes: plsX [WP_024901502_1] or (acpP [WP_024901498_1] and plsX [WP_024901502_1])

73. Acyl-phosphate:glycerol-3-phosphate acyltransferase (C18:0)
   Glycerol 3-phosphate + Octadecanoyl-phosphate (n-C18:0) → 1-octadecanoyl-sn-glycerol 3-phosphate + H+ + Phosphate  (cytosol)
   Genes: plsY [WP_036007175_1]

74. 1-octadecanoyl-sn-glycerol 3-phosphate O-acyltransferase (n-C18:0), EC 2.3.1.51
   1-octadecanoyl-sn-glycerol 3-phosphate + Octadecanoyl-ACP (n-C18:0ACP) → Acyl carrier protein + 1,2-dioctadecanoyl-sn-glycerol 3-phosphate  (cytosol)
   Genes: HWX86_RS01220 [WP_082102341_1] or WP_082102536.1

75. CDP-diacylglycerol synthetase (n-C18:0), EC 2.7.7.41
   CTP + H+ + 1,2-dioctadecanoyl-sn-glycerol 3-phosphate → CDP-1,2-dioctadecanoylglycerol + Diphosphate  (cytosol)
   Genes: HWX86_RS06195 [WP_024903089_1]

76. CDP-Diacylglycerol pyrophostatase (n-C18:0), EC 3.6.1.26
   CDP-1,2-dioctadecanoylglycerol + H2O → CMP + 2 H+ + 1,2-dioctadecanoyl-sn-glycerol 3-phosphate  (cytosol)
   Genes: HWX86_RS00885 [WP_082102349_1]

77. Phosphatidate phosphatase (n-C18:0)
   H2O + 1,2-dioctadecanoyl-sn-glycerol 3-phosphate → 1,2-Diacyl-sn-glycerol (dioctadecanoyl, n-C18:0) + Phosphate  (cytosol)

78. Diacylglycerol kinase (n-C18:0)
   1,2-Diacyl-sn-glycerol (dioctadecanoyl, n-C18:0) + ATP → ADP + H+ + 1,2-dioctadecanoyl-sn-glycerol 3-phosphate  (cytosol)
   Genes: HWX86_RS11110 [WP_082103061_1]

79. Phosphatidylglycerol synthase (n-C18:0), EC 2.7.8.5
   CDP-1,2-dioctadecanoylglycerol + Glycerol 3-phosphate → CMP + H+ + Phosphatidylglycerophosphate (dioctadecanoyl, n-C18:0)  (cytosol)
   Genes: pgsA [WP_024901476_1]

80. Phosphatidylglycerol phosphate phosphatase (n-C18:0), EC 3.1.3.27
   H2O + Phosphatidylglycerophosphate (dioctadecanoyl, n-C18:0) → Phosphatidylglycerol (dioctadecanoyl, n-C18:0) + Phosphate  (cytosol)
   Genes: HWX86_RS14665 [WP_024901828_1]

81. Phosphatidylserine syntase (n-C18:0), EC 2.7.8.8
   CDP-1,2-dioctadecanoylglycerol + L-Serine → CMP + H+ + Phosphatidylserine (dioctadecanoyl, n-C18:0)  (cytosol)
   Genes: WP_036008146.1 or pssA [WP_046152914_1]

82. Phosphatidylserine decarboxylase (n-C18:0), EC 4.1.1.65
   H+ + Phosphatidylserine (dioctadecanoyl, n-C18:0) → CO2 + Phosphatidylethanolamine (dioctadecanoyl, n-C18:0)  (cytosol)
   Genes: WP_024902187.1

83. Acylphosphatase (C18:0)
   H2O + Octadecanoyl-phosphate (n-C18:0) → 2 H+ + Octadecanoate (n-C18:0) + Phosphate  (cytosol)
   Genes: HWX86_RS13520 [WP_046152263_1]

84. 2-acyl-glycerophospho-ethanolamine acyltransferase (n-C18:0), EC 2.3.1.40
   2-Acyl-sn-glycero-3-phosphoethanolamine (n-C18:0) + ATP + Octadecanoate (n-C18:0) → AMP + Phosphatidylethanolamine (dioctadecanoyl, n-C18:0) + Diphosphate  (cytosol)
   Genes: WP_096349149.1

85. 2-acyl-glycerophospho-glycerol acyltransferase (n-C18:0)
   2-Acyl-sn-glycero-3-phosphoglycerol (n-C18:0) + ATP + Octadecanoate (n-C18:0) → AMP + Phosphatidylglycerol (dioctadecanoyl, n-C18:0) + Diphosphate  (cytosol)
   Genes: WP_096349149.1

86. Acyl-(acyl carrier protein):phosphate acyltransferase (C18:1)
   H+ + Cis-octadec-11-enoyl-[acyl-carrier protein] (n-C18:1) + Phosphate → Acyl carrier protein + Octadecanoyl-phosphate (n-C18:1)  (cytosol)
   Genes: plsX [WP_024901502_1] or (acpP [WP_024901498_1] and plsX [WP_024901502_1])